EMBL GEMs Halobacillus mangrovi KTB 131: Purine and Pyrimidine Biosynthesis
Organism: Halobacillus mangrovi KTB 131
21 reactions and 24 genes.
The model file names no subsystems; reactions are grouped by the subsystem or pathway that their identifiers have in BiGG, VMH, KEGG or MetaCyc, so a group may be only a fragment of its pathway.

1. Phosphoribosylaminoimidazole carboxylase, EC 6.3.4.18
   5-amino-1-(5-phospho-D-ribosyl)imidazole + ATP + Bicarbonate => 5-phosphoribosyl-5-carboxyaminoimidazole + ADP + H+ + Phosphate  (cytosol)
   Genes: WP_085031134.1

2. Phosphoribosylaminoimidazole carboxylase (mutase rxn), EC 5.4.99.18
   5-amino-1-(5-phospho-D-ribosyl)imidazole-4-carboxylate <=> 5-phosphoribosyl-5-carboxyaminoimidazole  (cytosol)
   Genes: WP_085031055.1 or WP_085031134.1

3. Aspartate carbamoyltransferase, EC 2.1.3.2
   L-Aspartate + Carbamoyl phosphate => N-Carbamoyl-L-aspartate + H+ + Phosphate  (cytosol)
   Genes: WP_085030013.1

4. Dihydroorotase, EC 3.5.2.3
   (S)-Dihydroorotate + H2O <=> N-Carbamoyl-L-aspartate + H+  (cytosol)
   Genes: WP_085030012.1 or WP_085030736.1

5. CTP synthase (glutamine), EC 6.3.4.2
   ATP + L-Glutamine + H2O + UTP => ADP + CTP + L-Glutamate + 2 H+ + Phosphate  (cytosol)
   Genes: WP_085027068.1 or WP_085028201.1

6. Dihydoorotic acid dehydrogenase  irreversible, EC 1.3.99.11
   (S)-Dihydroorotate + O2 => Hydrogen peroxide + Orotate  (cytosol)
   Genes: WP_085030008.1 and WP_085030009.1

7. Orotate phosphoribosyltransferase, EC 2.4.2.10
   Orotidine 5'-phosphate + Diphosphate <=> Orotate + 5-Phospho-alpha-D-ribose 1-diphosphate  (cytosol)
   Genes: WP_085030006.1

8. Glutamine phosphoribosyldiphosphate amidotransferase, EC 2.4.2.14
   L-Glutamine + H2O + 5-Phospho-alpha-D-ribose 1-diphosphate => L-Glutamate + Diphosphate + 5-Phospho-beta-D-ribosylamine  (cytosol)
   Genes: WP_085031048.1

9. Phosphoribosylglycinamide synthase, EC 6.3.4.13
   ATP + Glycine + 5-Phospho-beta-D-ribosylamine <=> ADP + N1-(5-Phospho-D-ribosyl)glycinamide + H+ + Phosphate  (cytosol)
   Genes: WP_085031044.1

10. Phosphoribosylglycinamide formyltransferase, EC 2.1.2.2
   10-Formyltetrahydrofolate + N1-(5-Phospho-D-ribosyl)glycinamide <=> N2-Formyl-N1-(5-phospho-D-ribosyl)glycinamide + H+ + 5,6,7,8-Tetrahydrofolate  (cytosol)
   Genes: WP_085031046.1

11. Phosphoribosylformylglycinamidine synthase, EC 6.3.5.3
   ATP + N2-Formyl-N1-(5-phospho-D-ribosyl)glycinamide + L-Glutamine + H2O => ADP + 2-(Formamido)-N1-(5-phospho-D-ribosyl)acetamidine + L-Glutamate + H+ + Phosphate  (cytosol)
   Genes: WP_085027068.1

12. Phosphoribosylaminoimidazolecarboxamide formyltransferase, EC 2.1.2.3
   10-Formyltetrahydrofolate + 5-Amino-1-(5-Phospho-D-ribosyl)imidazole-4-carboxamide <=> 5-Formamido-1-(5-phospho-D-ribosyl)imidazole-4-carboxamide + 5,6,7,8-Tetrahydrofolate  (cytosol)
   Genes: WP_085031045.1

13. Orotidine-5'-phosphate decarboxylase, EC 4.1.1.23
   H+ + Orotidine 5'-phosphate => CO2 + UMP  (cytosol)
   Genes: WP_085030007.1

14. Phosphoribosylaminoimidazolesuccinocarboxamide synthase, EC 6.3.2.6
   5-amino-1-(5-phospho-D-ribosyl)imidazole-4-carboxylate + L-Aspartate + ATP => (S)-2-[5-Amino-1-(5-phospho-D-ribosyl)imidazole-4-carboxamido]succinate + ADP + H+ + Phosphate  (cytosol)
   Genes: WP_085031052.1

15. Adenylosuccinate lyase, EC 4.3.2.2
   (S)-2-[5-Amino-1-(5-phospho-D-ribosyl)imidazole-4-carboxamido]succinate <=> 5-Amino-1-(5-Phospho-D-ribosyl)imidazole-4-carboxamide + Fumarate  (cytosol)
   Genes: WP_085031053.1

16. Adenylsuccinate lyase, EC 4.3.2.2
   N6-(1,2-Dicarboxyethyl)-AMP <=> AMP + Fumarate  (cytosol)
   Genes: WP_085031053.1

17. Adenylosuccinate synthase, EC 6.3.4.4
   L-Aspartate + GTP + IMP => N6-(1,2-Dicarboxyethyl)-AMP + GDP + 2 H+ + Phosphate  (cytosol)
   Genes: WP_085027205.1

18. Guanylate kinase  GMPdATP, EC 2.7.4.8
   DATP + GMP <=> DADP + GDP  (cytosol)
   Genes: WP_085029999.1

19. GMP reductase, EC 1.7.1.7
   GMP + 2 H+ + NADPH => IMP + NADP+ + Ammonium  (cytosol)
   Genes: WP_085030250.1

20. IMP dehydrogenase, EC 1.1.1.205
   H2O + IMP + NAD+ => H+ + NADH + Xanthosine 5'-phosphate  (cytosol)
   Genes: WP_085027114.1 or WP_085030061.1

21. GMP synthase, EC 6.3.5.2
   ATP + L-Glutamine + H2O + Xanthosine 5'-phosphate => AMP + L-Glutamate + GMP + 2 H+ + Diphosphate  (cytosol)
   Genes: WP_085029444.1 or WP_085031060.1

Genes: WP_085031053.1, WP_085027205.1, WP_085031045.1, WP_085031134.1, WP_085031055.1, WP_085030013.1, WP_085027068.1, WP_085028201.1, WP_085030008.1, WP_085030009.1, WP_085030012.1, WP_085030736.1, WP_085031046.1, WP_085029999.1, WP_085031048.1, WP_085030250.1, WP_085029444.1, WP_085031060.1, WP_085027114.1, WP_085030061.1, WP_085030007.1, WP_085030006.1, WP_085031044.1, WP_085031052.1